Rhizobium lusitanum 629

Carbohydrate-active enzymes of this genome, by CAZy family (locus or protein name [GenBank protein]).
Taxonomy ID: 293958
Lineage: cellular organisms; Bacteria; Pseudomonadati; Pseudomonadota; Alphaproteobacteria; Hyphomicrobiales; Rhizobiaceae; Martinezella
Glycoside Hydrolases (GH) in 57 proteins; GlycosylTransferases (GT) in 77 proteins; Carbohydrate Esterases (CE) in 4 proteins; Carbohydrate-Binding Modules (CBM) in 7 proteins

GH1 (1): HB780_22145 [QND48321.1]
GH2 (4): HB780_05180 [QND45154.1]; HB780_16715 [QND47345.1]; HB780_08985 [QND45843.1]; HB780_24910 [QND48809.1]
GH3 (4): HB780_14930 (NagZ) [QND47023.1]; HB780_00980 [QND44412.1]; HB780_04420 [QND45014.1]; HB780_12330 [QND46420.1]
GH4 (2): HB780_05190 [QND45156.1]; HB780_05215 [QND45161.1]
GH5 (1): HB780_27200 [QND49208.1]
GH8 (1): HB780_12490 [QND46445.1]
GH13 (2): HB780_19430 [QND47834.1]; HB780_29195 [QND49571.1]
GH15 (1): HB780_12985 [QND46531.1]
GH16 (4): HB780_03280 [QND44812.1]; HB780_05085 [QND45137.1]; HB780_06340 [QND45365.1]; HB780_08090 [QND45684.1]
GH19 (1): HB780_18385 [QND47650.1]
GH20 (1): HB780_27280 [QND49224.1]
GH23 (5): HB780_07795 [QND45628.1]; HB780_01935 [QND44588.1]; HB780_18110 [QND47595.1]; HB780_18085 [QND47591.1]; HB780_31565 [QND50004.1]
GH25 (7): HB780_02905 [QND44773.1]; HB780_02400 [QND44656.1]; HB780_02910 [QND44749.1]; HB780_04005 [QND44943.1]; HB780_18130 [QND47599.1]; HB780_02410 [QND44658.1]; HB780_30115 [QND49737.1]
GH29 (1): HB780_11760 [QND46319.1]
GH33 (1): HB780_08335 [QND45727.1]
GH36 (1): HB780_10825 [QND46152.1]
GH38 (1): HB780_09040 [QND45854.1]
GH42 (2): HB780_10815 [QND46150.1]; HB780_07500 [QND45576.1]
GH43+CBM91 (1): HB780_16695 [QND47341.1]
GH51 (1): HB780_05785 [QND45265.1]
GH73 (1): HB780_02425 [QND44659.1]
GH94 (1): HB780_08990 [QND45844.1]
GH103 (4): HB780_18135 [QND47600.1]; HB780_25700 [QND48952.1]; HB780_21665 [QND48231.1]; HB780_26375 [QND50350.1]
GH127 (1): HB780_07725 [QND45614.1]
GH144 (1): HB780_24485 [QND48731.1]
GHnc (2): HB780_24855 [QND48799.1]; HB780_29085 [QND50380.1]
GT1 (3): HB780_05245 [QND45166.1]; HB780_03080 [QND46664.1]; HB780_05255 [QND45168.1]
GT2 (13): HB780_12480 (BcsA) [QND46443.1]; HB780_05075 [QND45135.1]; HB780_06315 [QND45360.1]; HB780_05065 [QND45133.1]; HB780_05100 [QND45139.1]; HB780_01800 [QND44564.1]; HB780_05070 [QND45134.1]; HB780_07420 [QND45561.1]; HB780_05110 [QND45141.1]; HB780_30565 [QND49819.1]; HB780_31400 [QND49974.1]; HB780_17720 [QND50263.1]; HB780_27470 [QND50365.1]
GT2+GT2 (1): HB780_32530 [QND50189.1]
GT2+GT4 (1): HB780_25445 [QND48905.1]
GT4 (16): HB780_18870 [QND47735.1]; HB780_17885 [QND47553.1]; HB780_24505 [QND48734.1]; HB780_25380 [QND48894.1]; HB780_05305 [QND45176.1]; HB780_07120 [QND45506.1]; HB780_06350 [QND45367.1]; HB780_05250 [QND45167.1]; HB780_11710 [QND46309.1]; HB780_19465 [QND47841.1]; HB780_06335 [QND45364.1]; HB780_06280 (fragment) [QND45354.1]; HB780_07160 [QND45513.1]; HB780_32350 [QND50154.1]; HB780_32365 [QND50157.1]; HB780_25415 [QND50343.1]
GT4+GT2 (1): HB780_04230 [QND44983.1]
GT4+GT4 (2): HB780_07085 [QND45500.1]; HB780_25385 [QND48895.1]
GT4+GTnc (1): HB780_06305 [QND45358.1]
GT5 (1): HB780_21900 (GlgA) [QND48275.1]
GT8 (1): HB780_21135 [QND50296.1]
GT19 (1): HB780_15325 (LpxB) [QND47093.1]
GT20 (1): HB780_27830 (OtsA) [QND49329.1]
GT25 (5): HB780_21055 [QND48126.1]; HB780_21550 [QND48210.1]; HB780_01435 (fragment) [QND44487.1]; HB780_01745 (fragment) [QND44556.1]; HB780_27215 [QND49211.1]
GT26 (1): HB780_29160 [QND49564.1]
GT28 (1): HB780_18025 (MurG) [QND47580.1]
GT30 (1): HB780_29770 [QND49676.1]
GT35 (1): HB780_21885 [QND48272.1]
GT41 (2): HB780_13100 [QND46550.1]; HB780_29030 [QND49540.1]
GT45 (1): HB780_17330 [QND47458.1]
GT51 (6): HB780_14000 [QND46853.1]; HB780_26520 [QND49093.1]; HB780_27415 (PbpC) [QND49249.1]; HB780_20875 [QND50291.1]; HB780_25115 (MtgA) [QND50338.1]; HB780_31180 [QND49932.1]
GT70 (1): HB780_18345 [QND47642.1]
GT73 (1): HB780_18880 [QND47737.1]
GT83 (2): HB780_03780 [QND44902.1]; HB780_31395 [QND49973.1]
GT84+GH189+GH94 (1): HB780_25240 [QND48869.1]
GT107 (1): HB780_17660 [QND50262.1]
GT107+GT107 (1): HB780_07125 [QND45507.1]
GT119 (1): HB780_18030 (FtsW) [QND47581.1]
GT121 (2): HB780_25365 [QND48891.1]; HB780_01810 [QND44566.1]
GTnc (4): HB780_05080 [QND45136.1]; HB780_18875 [QND47736.1]; HB780_17335 [QND47459.1]; HB780_29915 [QND49700.1]
CE4 (2): HB780_19645 (PuuE) [QND47874.1]; HB780_31985 [QND50086.1]
CE9 (1): HB780_24990 (NagA) [QND48824.1]
CE11 (1): HB780_17980 [QND47571.1]
CBM48+GH13 (2): HB780_21890 (GlgB) [QND48273.1]; HB780_21910 (GlgX) [QND48277.1]
CBM50 (2): HB780_21620 [QND48222.1]; HB780_31735 [QND50037.1]
CBM50+CBM50 (1): HB780_14975 [QND47031.1]
CBM67+GH78 (1): HB780_06930 [QND45470.1]